Proteasomal Pup-dependent pathway in Arthrobacter cupressi

Class: Protein degradation. Proteins placed by automatic annotation (unreviewed entries).

Other members. Genes: prcB (SAMN05216555_11714, A0A1G8WP16), pup (SAMN05216555_11713, A0A1G8WPG0), pafA (SAMN05216555_11716, A0A1G8WQ68), prcA (SAMN05216555_11715, A0A1G8WRA5)
